A KEGG organism pathway
Organism: Sordaria macrospora (Eukaryotes > Fungi > Ascomycetes > Sordariomycetes)
The steps and any description are KEGG's general ones. This genome's genes are matched to them by orthology.

## Reactions
* L-Glutamate => L-Glutamyl 5-phosphate. ATP + L-Glutamate <=> ADP + L-Glutamyl 5-phosphate (R00239, EC 2.7.2.11). Catalysed by glutamate 5-kinase: SMAC_08095.
* L-Glutamyl 5-phosphate => L-Glutamate 5-semialdehyde. L-Glutamate 5-semialdehyde + Orthophosphate + NADP+ <=> L-Glutamyl 5-phosphate + NADPH + H+ (R03313, EC 1.2.1.41). Catalysed by glutamate-5-semialdehyde dehydrogenase: SMAC_08386.

Name of this pathway: Carbapenem biosynthesis - Sordaria macrospora
KEGG pathway smp00332
Class: Metabolism > Biosynthesis of other secondary metabolites

Carbapenems are broad-spectrum beta-lactam antibiotics, which are often considered as the antibiotics of last resort. A naturally occurring carbapenem, thienamycin, was first discovered in Streptomyces cattleya. This diagram shows how a simple carbapenem, carbapenem-3-carboxylate, is synthesized from malonyl-CoA and pyrroline-5-carboxylate. For structurally complex carbapenems, such as thienamycin, olivanic acid, epi-thienamycin and carbapenems of the OA-6129 group, uncertainty remains about the mechanism and timing for the inversion of the C-5 carbapenam bridgehead, the desaturation of the C-2/C-3 bond and the attachment of the C-2 and C-6 side chains.
